One carbon pool by folate in unclassified Clostridiales 5 (metagenomic species pangenome msp_1993)
Subsystem of Gut microbiome atlas model msp_1993, a genome-scale metabolic model of unclassified Clostridiales 5 (metagenomic species pangenome msp_1993). It holds 11 reactions.
The model file names no subsystems; reactions are grouped by the subsystem or pathway that their identifiers have in BiGG, VMH, KEGG or MetaCyc, so a group may be only a fragment of its pathway.

reaction | equation | compartment | EC | gene rule | PMID
5,6,7,8-Tetrahydrofolate:NAD+ oxidoreductase | NADH + H+ + Dihydrofolate → NAD + Tetrahydrofolate | cytosol | 1.5.1.3 | - | -
Formate:tetrahydrofolate ligase (ADP-forming) | ATP + Formate + Tetrahydrofolate → ADP + Phosphate + 10-Formyltetrahydrofolate | cytosol | 3.5.4.9, 6.3.4.3 | - | -
10-Formyltetrahydrofolate:L-methionyl-tRNA N-formyltransferase | 10-Formyltetrahydrofolate + L-Methionyl-tRNA → H+ + Tetrahydrofolate + N-Formylmethionyl-tRNA | cytosol | 2.1.2.9 | - | -
dihydrofolate reductase | 2 NADP + Tetrahydrofolate → 2 NADPH + 2 H+ + Folate | cytosol | 1.5.1.3 | - | -
5,6,7,8-Tetrahydrofolate:NAD+ oxidoreductase | 2 NAD + Tetrahydrofolate ⇌ 2 NADH + 2 H+ + Folate | cytosol | 1.5.1.3 | - | -
5,6,7,8-Tetrahydrofolate:NADP+ oxidoreductase | NADPH + H+ + Dihydrofolate → NADP + Tetrahydrofolate | cytosol | 1.5.1.3 | - | -
5-methyltetrahydrofolate:NADP+ oxidoreductase | NADPH + H+ + 5-10-Methylenetetrahydrofolate → NADP + 5-Methyltetrahydrofolate | cytosol | 1.5.1.20, 1.7.99.5 | - | -
Dihydrofolate:NAD+ oxidoreductase | NAD + Dihydrofolate → NADH + H+ + Folate | cytosol | 1.5.1.3 | - | -
Dihydrofolate:NADP+ oxidoreductase | NADP + Dihydrofolate → NADPH + H+ + Folate | cytosol | 1.5.1.3 | - | -
rxn03005 | H2O + 5-10-Methenyltetrahydrofolate + GAR → 2 H+ + Tetrahydrofolate + N-Formyl-GAR | cytosol | 2.1.2.2 | - | -
5-methyltetrahydrofolate:NAD+ oxidoreductase | NADH + H+ + 5-10-Methylenetetrahydrofolate → NAD + 5-Methyltetrahydrofolate | cytosol | 1.5.1.20 | - | -